Tetrahydrobiopterin metabolism in Klebsiella pneumoniae ERR2221297
Subsystem of AGORA2 Klebsiella pneumoniae ERR2221297, a genome-scale metabolic model of Klebsiella pneumoniae ERR2221297, version 2.01. It holds 3 reactions and 2 genes.
Reactions are grouped by the subsystem they have in other AGORA2 strains.

reaction | equation | compartment | EC | gene rule | PMID
DHPR: 6, 7-Dihydropteridine Reductase | 6,7-dihydrobiopterin + H+ + NADH => NAD+ + 5,6,7,8-tetrahydrobiopterin | cytoplasm | 1.5.1.34 | ERR2221297.contigs.RAST.CDS.251 | -
GTPCI: GTP Cyclohydrolase I | GTP + H2O => 7,8-dihydroneopterin 3-triphosphate(4-) + Formate + H+ | cytoplasm | 3.5.4.16 | ERR2221297.contigs.RAST.CDS.2916 | -
r0398: NADPH:6, 7-Dihydropteridine Oxidoreductase Ec:1.5.1.34 | 6,7-dihydrobiopterin + H+ + NADPH => NADP+ + 5,6,7,8-tetrahydrobiopterin | cytoplasm | - | ERR2221297.contigs.RAST.CDS.251 | -

Genes: ERR2221297.contigs.RAST.CDS.251, ERR2221297.contigs.RAST.CDS.2916